Ascorbate and aldarate metabolism - Argiope bruennichi (wasp spider)
KEGG pathway abru00053
Organism: Argiope bruennichi (wasp spider) (Eukaryotes > Animals > other Arthropods > Chelicerates)
Projected from a reference pathway through KEGG orthologs, so not all of it need apply to this organism.
Class: Metabolism > Carbohydrate metabolism

[Ascorbate biosynthesis, animals, glucose-1P => ascorbate (module M00129, partly present)]
Step 1: D-Glucose 1-phosphate => UDP-glucose. UTP + D-Glucose 1-phosphate <=> Diphosphate + UDP-glucose (R00289, EC 2.7.7.9). Catalysed by UTP--glucose-1-phosphate uridylyltransferase: 129962230, 129965913, 129984401.
Step 2: UDP-glucose => UDP-glucuronate. UDP-glucose + H2O + 2 NAD+ <=> UDP-glucuronate + 2 NADH + 2 H+ (R00286, EC 1.1.1.22). Catalysed by UDPglucose 6-dehydrogenase: sgl (129989043).
Step 3: UDP-glucuronate <=> beta-D-Glucuronoside. Reaction R01383. No gene is listed for this step.
Step 4: beta-D-Glucuronoside => D-Glucuronate. H2O + beta-D-Glucuronoside <=> D-Glucuronate + Alcohol (R01478, EC 3.2.1.31). Catalysed by beta-glucuronidase: 129960213.
Step 5: D-Glucuronate <=> L-Gulonate. L-Gulonate + NADP+ <=> D-Glucuronate + NADPH + H+ (R01481, EC 1.1.1.2). Catalysed by alcohol dehydrogenase (NADP+): 129975681.
Step 6: L-Gulonate <=> L-Gulono-1,4-lactone. L-Gulono-1,4-lactone + H2O <=> L-Gulonate (R02933, EC 3.1.1.17). Catalysed by gluconolactonase: 129975602.
Step 7: L-Gulono-1,4-lactone => Ascorbate. L-Gulono-1,4-lactone + Oxygen <=> L-xylo-Hexulonolactone + Hydrogen peroxide (R03184, EC 1.1.3.8). Catalysed by L-gulonolactone oxidase: 129966422. Then: Ascorbate <=> L-xylo-Hexulonolactone (R00647). Non-enzymatic. Alternatively: L-Gulono-1,4-lactone + Oxygen <=> Ascorbate + Hydrogen peroxide (R10053, EC 1.1.3.8). Catalysed by L-gulonolactone oxidase: 129966422.

[Further reactions]
  myo-Inositol => D-Glucuronate. myo-Inositol + Oxygen <=> D-Glucuronate + H2O (R01184, EC 1.13.99.1). Catalysed by inositol oxygenase: 129983941.
  D-Glucuronolactone <=> D-Glucarate. D-Glucuronolactone + NAD+ + 2 H2O <=> D-Glucarate + NADH + H+ (R02957, EC 1.2.1.3). Catalysed by aldehyde dehydrogenase (NAD+): 129966167, 129963712, 129964992; aldehyde dehydrogenase family 9 member A1: 129981061; aldehyde dehydrogenase family 7 member A1: Aldh7A1 (129966856).
  2,5-Dioxopentanoate <=> 2-Oxoglutarate. 2,5-Dioxopentanoate + NADP+ + H2O <=> 2-Oxoglutarate + NADPH + H+ (R00264, EC 1.2.1.3). Catalysed by aldehyde dehydrogenase (NAD+): 129966167, 129963712, 129964992.
